Organism: Aspergillus luchuensis. Proteins placed by automatic annotation (unreviewed entries).

Sub-pathway: alpha-D-mannose 1-phosphate from D-fructose 6-phosphate
Step 1 of 2: mannose-6-phosphate isomerase (EC 5.3.1.8). Genes: AKAW2_51345A (A0A146FK46), PMI1 (AKAW2_30453S, A0A7R7WV70)
  D-mannose 6-phosphate = D-fructose 6-phosphate [RHEA:12356]
Step 2 of 2: phosphomannomutase (EC 5.4.2.8). Genes: SEC53 (AKAW2_30994A, A0A7R7W7E3)
  alpha-D-mannose 1-phosphate = D-mannose 6-phosphate [RHEA:11140]

Sub-pathway: GDP-alpha-D-mannose from alpha-D-mannose 1-phosphate (GTP route)
Step 1 of 1: mannose-1-phosphate guanylyltransferase (EC 2.7.7.13). Genes: MPG1 (AKAW2_51483S, A0A7R7WDT0)
  alpha-D-mannose 1-phosphate + GTP + H(+) = GDP-alpha-D-mannose + diphosphate [RHEA:15229]

Pathway: GDP-alpha-D-mannose biosynthesis (nucleotide-sugar biosynthesis) in Aspergillus luchuensis.
